# Sulfur metabolism - Methylosinus trichosporium
KEGG pathway mtw00920
Organism: Methylosinus trichosporium (Prokaryotes > Bacteria > Alphaproteobacteria > Methylosinus)
Projected from a reference pathway through KEGG orthologs, so not all of it need apply to this organism.
Class: Metabolism > Energy metabolism

## Cysteine biosynthesis, serine => cysteine (module M00021, complete in this genome)
(1) L-Serine => O-Acetyl-L-serine. L-Serine + Acetyl-CoA <=> O-Acetyl-L-serine + CoA (R00586, EC 2.3.1.30). Catalysed by serine O-acetyltransferase: CQW49_11445, cysE (CQW49_08660), cysE (CQW49_00250), cysE (CQW49_12405).
(2) O-Acetyl-L-serine + Hydrogen sulfide => L-Cysteine. O-Acetyl-L-serine + Hydrogen sulfide <=> L-Cysteine + Acetate (R00897, EC 2.5.1.47). Catalysed by cysteine synthase: CQW49_00920, cysK (CQW49_10340).

## Assimilatory sulfate reduction, sulfate => H2S (module M00176, partly present)
(1) Sulfate <=> Adenylyl sulfate. ATP + Sulfate <=> Diphosphate + Adenylyl sulfate (R00529, EC 2.7.7.4). Catalysed by bifunctional enzyme CysN/CysC: cysC (CQW49_18065); sulfate adenylyltransferase subunit 1: CQW49_00355; sulfate adenylyltransferase subunit 2: CQW49_18060, CQW49_00350.
(2) Adenylyl sulfate => 3'-Phosphoadenylyl sulfate. ATP + Adenylyl sulfate <=> ADP + 3'-Phosphoadenylyl sulfate (R00509, EC 2.7.1.25). Catalysed by bifunctional enzyme CysN/CysC: cysC.
(3) 3'-Phosphoadenylyl sulfate => Sulfite. Thioredoxin + 3'-Phosphoadenylyl sulfate <=> Thioredoxin disulfide + Sulfite + Adenosine 3',5'-bisphosphate (R02021, EC 1.8.4.8). Catalysed by phosphoadenosine phosphosulfate reductase: CQW49_00345.
(4) Sulfite <=> Hydrogen sulfide. Hydrogen sulfide + 3 NADP+ + 3 H2O <=> Sulfite + 3 NADPH + 3 H+ (R00858, EC 1.8.1.2). Catalysed by sulfite reductase (NADPH) hemoprotein beta-component: CQW49_00335.

## Further reactions
* 3-(Methylthio)propanoyl-CoA => 3-(Methylthio)acryloyl-CoA. 3-(Methylthio)propanoyl-CoA + Acceptor <=> 3-(Methylthio)acryloyl-CoA + Reduced acceptor (R11130, EC 1.3.99.41). Catalysed by 3-(methylsulfanyl)propanoyl-CoA dehydrogenase: CQW49_15490, CQW49_11850.
* Thiosulfate => Sulfate. Thiosulfate + 5 H2O + 8 Ferricytochrome c <=> 2 Sulfate + 8 Ferrocytochrome c + 10 H+ (R10151). Catalysed by S-sulfosulfanyl-L-cysteine sulfohydrolase: soxB (CQW49_21585); sulfane dehydrogenase subunit SoxC: soxC (CQW49_22135); sulfur-oxidizing protein SoxY: soxY (CQW49_21595), CQW49_14405; sulfur-oxidizing protein SoxZ: soxZ (CQW49_21590); S-disulfanyl-L-cysteine oxidoreductase SoxD: CQW49_22130.
* 3'-Phosphoadenylyl sulfate => Adenylyl sulfate. 3'-Phosphoadenylyl sulfate + H2O <=> Adenylyl sulfate + Orthophosphate (R00508, EC 3.1.3.7). Catalysed by 3'(2'), 5'-bisphosphate nucleotidase: cysQ (CQW49_04630).
* O-Succinyl-L-homoserine + Hydrogen sulfide => Succinate + L-Homocysteine. O-Succinyl-L-homoserine + Hydrogen sulfide <=> L-Homocysteine + Succinate (R01288, EC 2.5.1.-). Catalysed by O-succinylhomoserine sulfhydrylase: CQW49_02960.
* Hydrogen sulfide => Polysulfide. n Hydrogen sulfide + n Quinone <=> Polysulfide + n Hydroquinone (R10152, EC 1.8.5.4). Catalysed by sulfide:quinone oxidoreductase: CQW49_10755, CQW49_13305.
* Thiosulfate => Sulfite. Thiosulfate + Cyanide ion <=> Sulfite + Thiocyanate (R01931, EC 2.8.1.1). Catalysed by thiosulfate/3-mercaptopyruvate sulfurtransferase: CQW49_20680.
* L-Homoserine => O-Succinyl-L-homoserine. Succinyl-CoA + L-Homoserine <=> CoA + O-Succinyl-L-homoserine (R01777, EC 2.3.1.46). Catalysed by homoserine O-acetyltransferase/O-succinyltransferase: CQW49_17015, CQW49_22065.
* Methanesulfonic acid => Sulfite. Methanesulfonic acid + NADH + H+ + Oxygen <=> Formaldehyde + NAD+ + Sulfite + H2O (R09513, EC 1.14.13.111). Catalysed by toluene monooxygenase system ferredoxin subunit: CQW49_04205.

## Other genes on the map
* CQW49_09440: sulfate ABC transporter substrate-binding protein [K23163]
* CQW49_18470: sulfate ABC transporter substrate-binding protein [K23163]
* cysT (CQW49_18475): sulfate ABC transporter permease subunit CysT [K02046]
* cysW (CQW49_18480): sulfate ABC transporter permease subunit CysW [K02047]
* CQW49_18485: sulfate ABC transporter ATP-binding protein [K02045; EC 7.3.2.3]
* CQW49_22150: ABC transporter permease [K15554]
* CQW49_22155: ABC transporter ATP-binding protein [K15555; EC 7.6.2.14]

## Modules complete in this genome
* Cysteine biosynthesis, serine => cysteine (M00021)
